A KEGG organism pathway
Organism: Methylomonas rapida (Prokaryotes > Bacteria > other Gammaproteobacteria > Methylomonas)
The steps and any description are KEGG's general ones. This genome's genes are matched to them by orthology.
Only part of this genome's gene assignments is listed here.

Reaction sequence 1:
Step 1: Glycine + Lipoylprotein <=> [Protein]-S8-aminomethyldihydrolipoyllysine + CO2 (R03425, EC 1.4.4.2). Catalysed by glycine cleavage system P protein (glycine dehydrogenase): gcvP (NM686_009730).
Step 2: [Protein]-S8-aminomethyldihydrolipoyllysine + Tetrahydrofolate <=> Dihydrolipoylprotein + 5,10-Methylenetetrahydrofolate + Ammonia (R04125, EC 2.1.2.10). Catalysed by glycine cleavage system T protein (aminomethyltransferase): gcvT (NM686_009725).
Step 3: Dihydrolipoylprotein => Lipoylprotein. Dihydrolipoylprotein + NAD+ <=> Lipoylprotein + NADH + H+ (R03815, EC 1.8.1.4). Catalysed by dihydrolipoyl dehydrogenase: lpdA (NM686_021470).
Step 4: From the substrate of step 2: Glycine + Tetrahydrofolate => Ammonia + 5,10-Methylenetetrahydrofolate. Glycine + Tetrahydrofolate + NAD+ <=> 5,10-Methylenetetrahydrofolate + Ammonia + CO2 + NADH + H+ (R01221, EC 1.4.1.27). Catalysed by glycine cleavage system P protein (glycine dehydrogenase): gcvP; dihydrolipoyl dehydrogenase: lpdA; glycine cleavage system T protein (aminomethyltransferase): gcvT; glycine cleavage system H protein: gcvH (NM686_015540).

Reaction sequence 2 (genes listed for only part of it):
Step 1: L-Aspartate => 4-Phospho-L-aspartate. ATP + L-Aspartate <=> ADP + 4-Phospho-L-aspartate (R00480, EC 2.7.2.4). Catalysed by aspartate kinase: NM686_017700.
Step 2: 4-Phospho-L-aspartate => L-Aspartate 4-semialdehyde. L-Aspartate 4-semialdehyde + Orthophosphate + NADP+ <=> 4-Phospho-L-aspartate + NADPH + H+ (R02291, EC 1.2.1.11). Catalysed by aspartate-semialdehyde dehydrogenase: NM686_018850.
Step 3: L-Aspartate 4-semialdehyde <=> L-Homoserine. L-Homoserine + NAD+ <=> L-Aspartate 4-semialdehyde + NADH + H+ (R01773, EC 1.1.1.3). Catalysed by homoserine dehydrogenase: NM686_011120. Alternatively: L-Homoserine + NADP+ <=> L-Aspartate 4-semialdehyde + NADPH + H+ (R01775, EC 1.1.1.3). Catalysed by homoserine dehydrogenase: NM686_011120.
Step 4: L-Homoserine => O-Phospho-L-homoserine. Reaction R01771.
Step 5: O-Phospho-L-homoserine => L-Threonine. O-Phospho-L-homoserine + H2O <=> L-Threonine + Orthophosphate (R01466, EC 4.2.3.1). Catalysed by threonine synthase: thrC (NM686_011125).

Reaction sequence 3 (genes listed for only part of it):
Step 1: 3-Phospho-D-glycerate <=> 3-Phosphonooxypyruvate. 3-Phospho-D-glycerate + NAD+ <=> 3-Phosphonooxypyruvate + NADH + H+ (R01513, EC 1.1.1.95). Catalysed by D-3-phosphoglycerate dehydrogenase / 2-oxoglutarate reductase: serA (NM686_007420).
Step 2: 3-Phosphonooxypyruvate <=> O-Phospho-L-serine. O-Phospho-L-serine + 2-Oxoglutarate <=> 3-Phosphonooxypyruvate + L-Glutamate (R04173, EC 2.6.1.52). Catalysed by phosphoserine aminotransferase: serC (NM686_009915).
Step 3: O-Phospho-L-serine => L-Serine. Reaction R00582.

Further reactions:
L-Serine => Pyruvate. L-Serine <=> Pyruvate + Ammonia (R00220, EC 4.3.1.17, 4.3.1.19). Catalysed by L-serine dehydratase: NM686_000230; threonine dehydratase: ilvA (NM686_013790).
Glycine <=> Glyoxylate. Glycine + 2-Oxoglutarate <=> Glyoxylate + L-Glutamate (R00372, EC 2.6.1.44). Catalysed by alanine-glyoxylate transaminase / serine-glyoxylate transaminase / serine-pyruvate transaminase: NM686_005350.
L-Threonine => 2-Oxobutanoate. L-Threonine <=> 2-Oxobutanoate + Ammonia (R00996, EC 4.3.1.19). Catalysed by threonine dehydratase: ilvA.
L-Serine <=> Hydroxypyruvate. L-Serine + Pyruvate <=> Hydroxypyruvate + L-Alanine (R00585, EC 2.6.1.51). Catalysed by alanine-glyoxylate transaminase / serine-glyoxylate transaminase / serine-pyruvate transaminase: NM686_005350.
L-Serine <=> Glycine. L-Serine + Glyoxylate <=> Hydroxypyruvate + Glycine (R00588, EC 2.6.1.45). Catalysed by alanine-glyoxylate transaminase / serine-glyoxylate transaminase / serine-pyruvate transaminase: NM686_005350.
L-Serine => Phosphatidylserine. CDP-diacylglycerol + L-Serine <=> CMP + Phosphatidylserine (R01800, EC 2.7.8.8). Catalysed by CDP-diacylglycerol---serine O-phosphatidyltransferase: pssA (NM686_003890).
L-Serine => L-Tryptophan. L-Serine + Indoleglycerol phosphate <=> L-Tryptophan + D-Glyceraldehyde 3-phosphate + H2O (R02722, EC 4.2.1.20). Catalysed by tryptophan synthase alpha chain: trpA (NM686_008000); tryptophan synthase beta chain: trpB (NM686_007995).
2-Phospho-D-glycerate <=> 3-Phospho-D-glycerate (R01518, EC 5.4.2.12). Catalysed by 2,3-bisphosphoglycerate-independent phosphoglycerate mutase: gpmI (NM686_008720).

Name of this pathway: Glycine, serine and threonine metabolism - Methylomonas rapida
KEGG pathway mrp00260
Class: Metabolism > Amino acid metabolism

Modules complete in this genome:
Glycine cleavage system (M00621)
